Phosphatidylethanolamine biosynthesis in Botryotinia convoluta

Class: Phospholipid metabolism. Proteins placed by automatic annotation (unreviewed entries).

Sub-pathway: phosphatidylethanolamine from CDP-diacylglycerol
Step 1 of 2: CDP-diacylglycerol--serine O-phosphatidyltransferase (EC 2.7.8.8). Genes: BCON_0163g00170 (A0A4Z1HQH9)
  a CDP-1,2-diacyl-sn-glycerol + L-serine = a 1,2-diacyl-sn-glycero-3-phospho-L-serine + CMP + H(+) [RHEA:16913]
Step 2 of 2: phosphatidylserine decarboxylase (EC 4.1.1.65). Genes: PSD2 (BCON_0036g00710, A0A4Z1IFX9), PSD1 (BCON_0035g00080, A0A4Z1ILT8)
  a 1,2-diacyl-sn-glycero-3-phospho-L-serine + H(+) = a 1,2-diacyl-sn-glycero-3-phosphoethanolamine + CO2 [RHEA:20828]

Not placed at a step:
Other members. Genes: BCON_0134g00130 (A0A4Z1I2A4)
